Organism: Escherichia coli. Proteins placed by automatic annotation (unreviewed entries).

Member: UDP-glucose 4-epimerase (EC 5.1.3.2). Genes: galE (D9J61_15040, A6M9B9), gne (B8QSK2), gne (JNA68_18975, E2DZF1), galE (HKA49_000462, I7HHT6), gne (DD762_03020, J9XWY9), galE (Q4KXC7), galE (HL563_22160, Q5JBH4), galE (C9160_22825, Q6XQ49), galE (FPI65_13000, Q8KMV8), kfoA (E6D34_11225, Q8L0V2), galE (4sL10, A0A0A7RNK6), A0A0C4ZIS1
  UDP-alpha-D-glucose = UDP-alpha-D-galactose [RHEA:22168]

Pathway: galactose metabolism (carbohydrate metabolism) in Escherichia coli.
